One subsystem of KBase model GCF_000217715.1, a genome-scale metabolic model of Halopiger xanaduensis SH-6: 3 reactions and 4 genes.
The model file names no subsystems; reactions are grouped by the subsystem or pathway that their identifiers have in BiGG, VMH, KEGG or MetaCyc, so a group may be only a fragment of its pathway.

1. fumarate reductase, EC 1.3.99.1
   Fumarate + 2-Demethylmenaquinol 8 <-> Succinate + 2-Demethylmenaquinone 8  (cytosol)
   Genes: HALXA_RS09275 or HALXA_RS09285 or (HALXA_RS09280 and HALXA_RS09275)

2. fumarate reductase, EC 1.3.99.1
   Fumarate + Menaquinol 8 <-> Succinate + Menaquinone 8  (cytosol)
   Genes: HALXA_RS09275 or HALXA_RS09285 or (HALXA_RS09280 and HALXA_RS09275)

3. Malate dehydrogenase (menaquinone 8 as acceptor), EC 1.1.99.16
   L-Malate + Menaquinone 8 -> Oxaloacetate + Menaquinol 8  (cytosol)
   Genes: HALXA_RS07285

Subsystem: Citric Acid Cycle